EMBL GEMs Zooshikella ganghwensis DSM 15267: Methylglyoxal Metabolism
Organism: Zooshikella ganghwensis DSM 15267
4 reactions and 5 genes.
The model file names no subsystems; reactions are grouped by the subsystem or pathway that their identifiers have in BiGG, VMH, KEGG or MetaCyc, so a group may be only a fragment of its pathway.

- Dihydroxyacetone phosphate => Methylglyoxal + Phosphate in the cytosol. Methylglyoxal synthase (EC 4.2.3.3), encoded by WP_027708096.1 (can also be spontaneous).
- H+ + Methylglyoxal + NADPH => Acetol + NADP+ in the cytosol. Aldose reductase (methylglyoxal) (EC 1.1.1.-), encoded by WP_027706448.1.
- Reduced glutathione + Methylglyoxal => (R)-S-Lactoylglutathione in the cytosol. Lactoylglutathione lyase (EC 4.4.1.5), encoded by WP_027706557.1.
- H2O + (R)-S-Lactoylglutathione => Reduced glutathione + H+ + D-Lactate in the cytosol. Hydroxyacylglutathione hydrolase (EC 3.1.2.6), encoded by WP_027707837.1 or WP_027709702.1.

Genes: WP_027706448.1, WP_027707837.1, WP_027709702.1, WP_027706557.1, WP_027708096.1